Organism: Avicennia marina
Source: MapMan bin assignment (PLAZA 5.0)

Genes assigned to this bin (9):
MSTRG.27975, MSTRG.21912, MSTRG.258, MSTRG.5115, MSTRG.8287, MSTRG.20406, MSTRG.17828, MSTRG.24685, MSTRG.12653

MapMan bin: Protein modification > phosphorylation > protein serine/threonine phosphatase superfamily > PPP Fe-Zn-dependent phosphatase families > PP1-class phosphatase
Identifier: 18.4.25.1.1
Parent bin: Protein modification > phosphorylation > protein serine/threonine phosphatase superfamily > PPP Fe-Zn-dependent phosphatase families
